Cofactor and Prosthetic Group Biosynthesis in synthetic bacterium JCVI-Syn3A
Subsystem of mmsyn_V5_bmb_sw_exnh3_11 (SystemsBioinformatics/ecmtool), a genome-scale metabolic model of synthetic bacterium JCVI-Syn3A. It holds 4 reactions and 3 genes.
The model file names no subsystems; reactions are grouped by the subsystem or pathway that their identifiers have in BiGG, VMH, KEGG or MetaCyc, so a group may be only a fragment of its pathway.

- ATP + L-Glutamate + tRNA(Glu) -> AMP + L-Glutamyl-tRNA(Glu) + Diphosphate in the cytosol. Glutamyl-tRNA synthetase (EC 6.1.1, 6.1.1.17, 6.1.1.24), encoded by MMSYN1_0126.
- ATP + NAD+ -> ADP + H+ + NADP+ in the cytosol. NAD kinase (EC 2.7.1.23), encoded by MMSYN1_0259.
- ATP + Riboflavin -> ADP + FMN + H+ in the cytosol. Riboflavin kinase (EC 2.7.1.26), encoded by MMSYN1_0291.
- ATP + FMN + H+ -> FAD + Diphosphate in the cytosol. FMN adenylyltransferase (EC 2.7.7.2), encoded by MMSYN1_0291.

Genes: MMSYN1_0126, MMSYN1_0259, MMSYN1_0291